# Protein modification > phosphorylation > protein serine/threonine phosphatase superfamily > PPM/PP2C Mn/Mg-dependent phosphatase families > clade C phosphatase

Organism: Brassica rapa
Source: MapMan bin assignment (PLAZA 5.0)

Genes assigned to this bin (10):
- BraA05t19982Z
- BraA10t45357Z
- BraA05t19092Z
- BraA05t22124Z
- BraA10t42881Z
- BraA04t18188Z
- BraA05t22738Z
- BraA08t35459Z
- BraA07t29642Z
- BraA03t12768Z

Identifier: 18.4.25.2.3
Parent bin: Protein modification > phosphorylation > protein serine/threonine phosphatase superfamily > PPM/PP2C Mn/Mg-dependent phosphatase families
